Pyridoxal 5'-phosphate biosynthesis in Candidatus Uabimicrobium amorphum

Class: Cofactor biosynthesis. Proteins placed by automatic annotation (unreviewed entries).

Member: pyridoxal 5'-phosphate synthase (glutamine hydrolyzing) (EC 4.3.3.6). Genes: pdxS (UABAM_01544, A0A5S9F2K0)
  aldehydo-D-ribose 5-phosphate + D-glyceraldehyde 3-phosphate + L-glutamine = pyridoxal 5'-phosphate + L-glutamate + phosphate + 3 H2O + H(+) [RHEA:31507]
Member: pyridoxal 5'-phosphate synthase (glutamine hydrolyzing) (EC 4.3.3.6); glutaminase (EC 3.5.1.2). Genes: pdxT (UABAM_01545, A0A5S9F395)
  aldehydo-D-ribose 5-phosphate + D-glyceraldehyde 3-phosphate + L-glutamine = pyridoxal 5'-phosphate + L-glutamate + phosphate + 3 H2O + H(+) [RHEA:31507]
  L-glutamine + H2O = L-glutamate + NH4(+) [RHEA:15889]
